Galactose metabolism in Acaryochloris marina MBIC11017

Class: Carbohydrate metabolism. Proteins placed by automatic annotation (unreviewed entries).

Member: UDP-glucose 4-epimerase (EC 5.1.3.2). Genes: galE (AM1_5577, B0CE57)
  UDP-alpha-D-glucose = UDP-alpha-D-galactose [RHEA:22168]
